EMBL GEMs Leptospira biflexa serovar Patoc strain Patoc 1 Paris: Lysine biosynthesis
Organism: Leptospira biflexa serovar Patoc strain Patoc 1 Paris
3 reactions and 2 genes.
The model file names no subsystems; reactions are grouped by the subsystem or pathway that their identifiers have in BiGG, VMH, KEGG or MetaCyc, so a group may be only a fragment of its pathway.

- Acetyl-CoA + H2O + 2,3,4,5-Tetrahydrodipicolinate → CoA + N-Acetyl-L-2-amino-6-oxopimelate in the cytosol. L-2,3,4,5-tetrahydrodipicolinate N2-acetyltransferase (EC 2.3.1.89), encoded by WP_041769855.1.
- L-Glutamate + N-Acetyl-L-2-amino-6-oxopimelate ⇌ 2-Oxoglutarate + N6-Acetyl-LL-2,6-diaminoheptanedioate in the cytosol. E N-acetyl-L,L-diaminopimelate aminotransferase (EC 2.6.1.-), encoded by WP_012389276.1.
- H2O + N6-Acetyl-LL-2,6-diaminoheptanedioate ⇌ LL-2,6-Diaminoheptanedioate + Acetate in the cytosol. N-acetyl-L,L-diaminopimelate deacetylase (EC 3.5.1.47), no gene assigned.